# KEGG_SMALL_SUBUNIT_RIBOSOMAL_PROTEIN_S6

Organism: Populus trichocarpa
Source: PlantGSEA

small subunit ribosomal protein S6

Genes (1):
- Potri.018G113200
